# Do025245.1 targets (part 2 of 2)

Organism: Dichanthelium oligosanthes
Source: PlantRegMap
Method: promoter scan with the factor's binding motif, no further support

Genes with the motif in their promoter, continued:
Do014874.1, Do014883.1, Do014886.1, Do014891.1, Do014902.1, Do014909.1, Do014921.1, Do014925.1, Do014942.1, Do014943.1, Do014948.1, Do014955.1, Do014957.1, Do014960.1, Do014964.1, Do014967.1, Do014969.1, Do014971.1, Do014976.1, Do014977.1, Do014984.1, Do014989.1, Do014990.1, Do014993.1, Do014995.1,
Do015033.1, Do015034.1, Do015035.1, Do015049.1, Do015071.1, Do015079.1, Do015080.1, Do015096.1, Do015103.1, Do015104.1, Do015119.1, Do015120.1, Do015121.1, Do015122.1, Do015136.1, Do015143.1, Do015144.1, Do015147.1, Do015150.1, Do015152.1, Do015153.1, Do015171.1, Do015185.1, Do015188.1, Do015196.1,
Do015198.1, Do015199.1, Do015208.1, Do015212.1, Do015213.1, Do015223.1, Do015225.1, Do015227.1, Do015230.1, Do015234.1, Do015238.1, Do015244.1, Do015247.1, Do015270.1, Do015279.1, Do015293.1, Do015296.1, Do015304.1, Do015330.1, Do015342.1, Do015348.1, Do015359.1, Do015360.1, Do015373.1, Do015377.1,
Do015381.1, Do015386.1, Do015387.1, Do015393.1, Do015394.1, Do015395.1, Do015414.1, Do015415.1, Do015430.1, Do015441.1, Do015443.1, Do015457.1, Do015458.1, Do015464.1, Do015466.1, Do015483.1, Do015485.1, Do015486.1, Do015491.1, Do015497.1, Do015499.1, Do015507.1, Do015510.1, Do015515.1, Do015537.1,
Do015549.1, Do015550.1, Do015553.1, Do015556.1, Do015576.1, Do015592.1, Do015608.1, Do015617.1, Do015622.1, Do015626.1, Do015627.1, Do015643.1, Do015644.1, Do015656.1, Do015657.1, Do015659.1, Do015660.1, Do015661.1, Do015662.1, Do015669.1, Do015678.1, Do015679.1, Do015693.1, Do015698.1, Do015699.1,
Do015704.1, Do015718.1, Do015736.1, Do015748.1, Do015757.1, Do015768.1, Do015776.1, Do015778.1, Do015780.1, Do015785.1, Do015786.1, Do015792.1, Do015795.1, Do015803.1, Do015806.1, Do015810.1, Do015816.1, Do015818.1, Do015824.1, Do015834.1, Do015836.1, Do015839.1, Do015840.1, Do015844.1, Do015853.1,
Do015857.1, Do015859.1, Do015868.1, Do015869.1, Do015871.1, Do015873.1, Do015875.1, Do015876.1, Do015896.1, Do015902.1, Do015916.1, Do015930.1, Do015940.1, Do015943.1, Do015952.1, Do015955.1, Do015967.1, Do015968.1, Do015969.1, Do015970.1, Do015977.1, Do015981.1, Do015987.1, Do015989.1, Do015991.1,
Do016000.1, Do016011.1, Do016012.1, Do016015.1, Do016027.1, Do016028.1, Do016047.1, Do016055.1, Do016056.1, Do016060.1, Do016067.1, Do016068.1, Do016072.1, Do016085.1, Do016093.1, Do016099.1, Do016105.1, Do016116.1, Do016124.1, Do016137.1, Do016150.1, Do016156.1, Do016157.1, Do016175.1, Do016176.1,
Do016180.1, Do016193.1, Do016201.1, Do016202.1, Do016204.1, Do016207.1, Do016217.1, Do016218.1, Do016227.1, Do016229.1, Do016231.1, Do016233.1, Do016235.1, Do016247.1, Do016250.1, Do016255.1, Do016262.1, Do016276.1, Do016277.1, Do016286.1, Do016288.1, Do016293.1, Do016294.1, Do016300.1, Do016302.1,
Do016309.1, Do016316.1, Do016318.1, Do016327.1, Do016329.1, Do016332.1, Do016334.1, Do016340.1, Do016349.1, Do016350.1, Do016352.1, Do016353.1, Do016354.1, Do016356.1, Do016359.1, Do016369.1, Do016382.1, Do016387.1, Do016390.1, Do016398.1, Do016402.1, Do016411.1, Do016444.1, Do016447.1, Do016457.1,
Do016470.1, Do016477.1, Do016481.1, Do016495.1, Do016496.1, Do016498.1, Do016500.1, Do016504.1, Do016508.1, Do016509.1, Do016510.1, Do016526.1, Do016556.1, Do016562.1, Do016584.1, Do016590.1, Do016596.1, Do016599.1, Do016607.1, Do016619.1, Do016621.1, Do016632.1, Do016658.1, Do016666.1, Do016676.1,
Do016679.1, Do016683.1, Do016684.1, Do016699.1, Do016704.1, Do016705.1, Do016717.1, Do016739.1, Do016740.1, Do016750.1, Do016756.1, Do016780.1, Do016784.1, Do016785.1, Do016786.1, Do016791.1, Do016793.1, Do016798.1, Do016799.1, Do016812.1, Do016829.1, Do016838.1, Do016845.1, Do016857.1, Do016866.1,
Do016876.1, Do016877.1, Do016879.1, Do016883.1, Do016887.1, Do016895.1, Do016896.1, Do016905.1, Do016911.1, Do016927.1, Do016931.1, Do016941.1, Do016945.1, Do016955.1, Do016956.1, Do016970.1, Do016971.1, Do016973.1, Do016977.1, Do016986.1, Do016989.1, Do016997.1, Do017000.1, Do017003.1, Do017004.1,
Do017006.1, Do017008.1, Do017009.1, Do017019.1, Do017025.1, Do017029.1, Do017030.1, Do017037.1, Do017043.1, Do017049.1, Do017055.1, Do017058.1, Do017059.1, Do017075.1, Do017094.1, Do017096.1, Do017099.1, Do017103.1, Do017111.1, Do017113.1, Do017115.1, Do017130.1, Do017132.1, Do017147.1, Do017155.1,
Do017174.1, Do017180.1, Do017222.1, Do017229.1, Do017231.1, Do017233.1, Do017243.1, Do017244.1, Do017248.1, Do017252.1, Do017263.1, Do017265.1, Do017270.1, Do017274.1, Do017280.1, Do017282.1, Do017283.1, Do017287.1, Do017290.1, Do017298.1, Do017299.1, Do017302.1, Do017307.1, Do017315.1, Do017322.1,
Do017328.1, Do017359.1, Do017367.1, Do017377.1, Do017386.1, Do017394.1, Do017405.1, Do017423.1, Do017424.1, Do017427.1, Do017434.1, Do017442.1, Do017449.1, Do017459.1, Do017462.1, Do017464.1, Do017467.1, Do017469.1, Do017475.1, Do017477.1, Do017489.1, Do017493.1, Do017495.1, Do017506.1, Do017507.1,
Do017508.1, Do017515.1, Do017528.1, Do017531.1, Do017537.1, Do017539.1, Do017540.1, Do017541.1, Do017547.1, Do017550.1, Do017551.1, Do017552.1, Do017556.1, Do017557.1, Do017560.1, Do017571.1, Do017572.1, Do017574.1, Do017576.1, Do017585.1, Do017589.1, Do017592.1, Do017593.1, Do017594.1, Do017598.1,
Do017604.1, Do017616.1, Do017620.1, Do017625.1, Do017642.1, Do017646.1, Do017655.1, Do017656.1, Do017657.1, Do017659.1, Do017662.1, Do017663.1, Do017671.1, Do017672.1, Do017673.1, Do017676.1, Do017704.1, Do017706.1, Do017720.1, Do017724.1, Do017736.1, Do017738.1, Do017746.1, Do017771.1, Do017774.1,
Do017779.1, Do017783.1, Do017786.1, Do017789.1, Do017791.1, Do017797.1, Do017819.1, Do017826.1, Do017839.1, Do017841.1, Do017847.1, Do017852.1, Do017853.1, Do017860.1, Do017862.1, Do017864.1, Do017867.1, Do017875.1, Do017890.1, Do017892.1, Do017898.1, Do017899.1, Do017904.1, Do017907.1, Do017918.1,
Do017923.1, Do017925.1, Do017934.1, Do017944.1, Do017945.1, Do017949.1, Do017950.1, Do017961.1, Do017964.1, Do017970.1, Do017983.1, Do017995.1, Do018012.1, Do018021.1, Do018031.1, Do018038.1, Do018040.1, Do018051.1, Do018064.1, Do018065.1, Do018074.1, Do018075.1, Do018085.1, Do018092.1, Do018093.1,
Do018095.1, Do018097.1, Do018099.1, Do018104.1, Do018107.1, Do018122.1, Do018130.1, Do018133.1, Do018138.1, Do018143.1, Do018145.1, Do018153.1, Do018154.1, Do018159.1, Do018168.1, Do018172.1, Do018173.1, Do018178.1, Do018180.1, Do018188.1, Do018207.1, Do018214.1, Do018217.1, Do018218.1, Do018226.1,
Do018227.1, Do018229.1, Do018234.1, Do018235.1, Do018239.1, Do018246.1, Do018247.1, Do018251.1, Do018254.1, Do018257.1, Do018258.1, Do018260.1, Do018273.1, Do018279.1, Do018284.1, Do018293.1, Do018304.1, Do018308.1, Do018315.1, Do018319.1, Do018327.1, Do018336.1, Do018363.1, Do018369.1, Do018370.1,
Do018374.1, Do018375.1, Do018378.1, Do018399.1, Do018402.1, Do018406.1, Do018416.1, Do018421.1, Do018429.1, Do018430.1, Do018447.1, Do018462.1, Do018463.1, Do018469.1, Do018473.1, Do018474.1, Do018475.1, Do018477.1, Do018481.1, Do018484.1, Do018488.1, Do018490.1, Do018493.1, Do018497.1, Do018502.1,
Do018504.1, Do018506.1, Do018508.1, Do018523.1, Do018525.1, Do018526.1, Do018529.1, Do018531.1, Do018532.1, Do018540.1, Do018545.1, Do018553.1, Do018557.1, Do018571.1, Do018588.1, Do018589.1, Do018600.1, Do018603.1, Do018612.1, Do018624.1, Do018626.1, Do018627.1, Do018633.1, Do018637.1, Do018639.1,
Do018647.1, Do018649.1, Do018656.1, Do018657.1, Do018660.1, Do018665.1, Do018669.1, Do018673.1, Do018675.1, Do018680.1, Do018684.1, Do018688.1, Do018692.1, Do018702.1, Do018720.1, Do018727.1, Do018731.1, Do018735.1, Do018739.1, Do018747.1, Do018755.1, Do018759.1, Do018760.1, Do018761.1, Do018766.1,
Do018771.1, Do018773.1, Do018784.1, Do018820.1, Do018824.1, Do018835.1, Do018841.1, Do018853.1, Do018859.1, Do018861.1, Do018864.1, Do018865.1, Do018868.1, Do018875.1, Do018882.1, Do018897.1, Do018898.1, Do018908.1, Do018911.1, Do018918.1, Do018922.1, Do018923.1, Do018924.1, Do018925.1, Do018930.1,
Do018933.1, Do018952.1, Do018958.1, Do018962.1, Do018968.1, Do018990.1, Do018991.1, Do019002.1, Do019006.1, Do019015.1, Do019017.1, Do019023.1, Do019028.1, Do019033.1, Do019034.1, Do019041.1, Do019047.1, Do019049.1, Do019053.1, Do019059.1, Do019069.1, Do019071.1, Do019081.1, Do019093.1, Do019099.1,
Do019102.1, Do019114.1, Do019117.1, Do019121.1, Do019127.1, Do019141.1, Do019143.1, Do019160.1, Do019166.1, Do019178.1, Do019189.1, Do019206.1, Do019214.1, Do019224.1, Do019230.1, Do019247.1, Do019254.1, Do019261.1, Do019267.1, Do019269.1, Do019271.1, Do019272.1, Do019273.1, Do019274.1, Do019278.1,
Do019286.1, Do019287.1, Do019288.1, Do019291.1, Do019301.1, Do019308.1, Do019311.1, Do019321.1, Do019322.1, Do019327.1, Do019337.1, Do019339.1, Do019347.1, Do019348.1, Do019358.1, Do019371.1, Do019372.1, Do019383.1, Do019384.1, Do019388.1, Do019389.1, Do019395.1, Do019398.1, Do019399.1, Do019403.1,
Do019404.1, Do019407.1, Do019408.1, Do019409.1, Do019412.1, Do019417.1, Do019418.1, Do019439.1, Do019455.1, Do019459.1, Do019476.1, Do019483.1, Do019493.1, Do019496.1, Do019509.1, Do019511.1, Do019513.1, Do019515.1, Do019520.1, Do019525.1, Do019541.1, Do019542.1, Do019556.1, Do019561.1, Do019562.1,
Do019575.1, Do019581.1, Do019584.1, Do019589.1, Do019602.1, Do019610.1, Do019613.1, Do019615.1, Do019625.1, Do019636.1, Do019646.1, Do019648.1, Do019652.1, Do019662.1, Do019664.1, Do019680.1, Do019681.1, Do019683.1, Do019696.1, Do019700.1, Do019708.1, Do019712.1, Do019713.1, Do019717.1, Do019727.1,
Do019740.1, Do019741.1, Do019742.1, Do019744.1, Do019746.1, Do019751.1, Do019767.1, Do019772.1, Do019784.1, Do019795.1, Do019807.1, Do019817.1, Do019818.1, Do019828.1, Do019830.1, Do019857.1, Do019862.1, Do019871.1, Do019874.1, Do019877.1, Do019888.1, Do019898.1, Do019907.1, Do019908.1, Do019914.1,
Do019919.1, Do019921.1, Do019934.1, Do019937.1, Do019951.1, Do019952.1, Do019961.1, Do019964.1, Do019965.1, Do019978.1, Do019989.1, Do019992.1, Do019993.1, Do019994.1, Do019999.1, Do020007.1, Do020008.1, Do020009.1, Do020014.1, Do020015.1, Do020016.1, Do020025.1, Do020033.1, Do020037.1, Do020055.1,
Do020062.1, Do020066.1, Do020071.1, Do020073.1, Do020078.1, Do020082.1, Do020084.1, Do020098.1, Do020114.1, Do020117.1, Do020119.1, Do020122.1, Do020128.1, Do020130.1, Do020140.1, Do020143.1, Do020146.1, Do020153.1, Do020154.1, Do020160.1, Do020163.1, Do020173.1, Do020179.1, Do020190.1, Do020212.1,
Do020214.1, Do020216.1, Do020220.1, Do020222.1, Do020224.1, Do020226.1, Do020229.1, Do020230.1, Do020231.1, Do020238.1, Do020240.1, Do020253.1, Do020258.1, Do020264.1, Do020286.1, Do020287.1, Do020295.1, Do020301.1, Do020304.1, Do020306.1, Do020317.1, Do020319.1, Do020322.1, Do020341.1, Do020344.1,
Do020348.1, Do020359.1, Do020370.1, Do020371.1, Do020376.1, Do020377.1, Do020388.1, Do020409.1, Do020414.1, Do020415.1, Do020417.1, Do020430.1, Do020433.1, Do020446.1, Do020453.1, Do020455.1, Do020462.1, Do020473.1, Do020476.1, Do020496.1, Do020514.1, Do020523.1, Do020524.1, Do020525.1, Do020531.1,
Do020534.1, Do020543.1, Do020549.1, Do020562.1, Do020566.1, Do020567.1, Do020570.1, Do020584.1, Do020586.1, Do020588.1, Do020591.1, Do020595.1, Do020610.1, Do020612.1, Do020615.1, Do020619.1, Do020622.1, Do020651.1, Do020652.1, Do020671.1, Do020676.1, Do020680.1, Do020687.1, Do020688.1, Do020690.1,
Do020698.1, Do020703.1, Do020705.1, Do020707.1, Do020709.1, Do020717.1, Do020718.1, Do020727.1, Do020729.1, Do020732.1, Do020739.1, Do020751.1, Do020752.1, Do020764.1, Do020775.1, Do020780.1, Do020783.1, Do020784.1, Do020786.1, Do020794.1, Do020795.1, Do020803.1, Do020817.1, Do020819.1, Do020827.1,
Do020828.1, Do020832.1, Do020839.1, Do020841.1, Do020861.1, Do020882.1, Do020890.1, Do020893.1, Do020910.1, Do020914.1, Do020921.1, Do020930.1, Do020932.1, Do020937.1, Do020943.1, Do020952.1, Do020960.1, Do020964.1, Do020971.1, Do020975.1, Do020979.1, Do020984.1, Do020987.1, Do020988.1, Do020995.1,
Do020998.1, Do021002.1, Do021016.1, Do021020.1, Do021025.1, Do021030.1, Do021043.1, Do021062.1, Do021063.1, Do021066.1, Do021068.1, Do021071.1, Do021083.1, Do021090.1, Do021093.1, Do021098.1, Do021104.1, Do021108.1, Do021109.1, Do021116.1, Do021126.1, Do021129.1, Do021140.1, Do021141.1, Do021144.1,
Do021145.1, Do021164.1, Do021171.1, Do021172.1, Do021173.1, Do021175.1, Do021182.1, Do021198.1, Do021202.1, Do021208.1, Do021210.1, Do021212.1, Do021218.1, Do021219.1, Do021222.1, Do021224.1, Do021230.1, Do021231.1, Do021234.1, Do021237.1, Do021261.1, Do021267.1, Do021271.1, Do021274.1, Do021280.1,
Do021281.1, Do021287.1, Do021289.1, Do021298.1, Do021302.1, Do021315.1, Do021324.1, Do021328.1, Do021334.1, Do021340.1, Do021347.1, Do021357.1, Do021361.1, Do021368.1, Do021369.1, Do021373.1, Do021379.1, Do021382.1, Do021385.1, Do021388.1, Do021391.1, Do021405.1, Do021409.1, Do021427.1, Do021429.1,
Do021431.1, Do021434.1, Do021435.1, Do021438.1, Do021439.1, Do021440.1, Do021442.1, Do021447.1, Do021455.1, Do021458.1, Do021463.1, Do021476.1, Do021481.1, Do021493.1, Do021494.1, Do021496.1, Do021497.1, Do021499.1, Do021511.1, Do021516.1, Do021517.1, Do021526.1, Do021536.1, Do021542.1, Do021547.1,
Do021550.1, Do021551.1, Do021553.1, Do021555.1, Do021558.1, Do021559.1, Do021577.1, Do021579.1, Do021589.1, Do021591.1, Do021592.1, Do021594.1, Do021596.1, Do021600.1, Do021607.1, Do021613.1, Do021629.1, Do021630.1, Do021633.1, Do021643.1, Do021646.1, Do021652.1, Do021653.1, Do021655.1, Do021672.1,
Do021678.1, Do021688.1, Do021700.1, Do021707.1, Do021708.1, Do021723.1, Do021724.1, Do021728.1, Do021735.1, Do021743.1, Do021745.1, Do021746.1, Do021762.1, Do021781.1, Do021783.1, Do021784.1, Do021788.1, Do021793.1, Do021801.1, Do021814.1, Do021817.1, Do021824.1, Do021829.1, Do021837.1, Do021839.1,
Do021859.1, Do021865.1, Do021868.1, Do021881.1, Do021894.1, Do021919.1, Do021949.1, Do021953.1, Do021964.1, Do021966.1, Do021972.1, Do021973.1, Do021974.1, Do021977.1, Do021979.1, Do021981.1, Do021986.1, Do021989.1, Do021998.1, Do022000.1, Do022001.1, Do022006.1, Do022014.1, Do022018.1, Do022021.1,
Do022022.1, Do022025.1, Do022032.1, Do022051.1, Do022054.1, Do022063.1, Do022073.1, Do022080.1, Do022082.1, Do022086.1, Do022087.1, Do022095.1, Do022099.1, Do022101.1, Do022103.1, Do022104.1, Do022107.1, Do022110.1, Do022118.1, Do022125.1, Do022131.1, Do022134.1, Do022145.1, Do022147.1, Do022154.1,
Do022160.1, Do022170.1, Do022182.1, Do022189.1, Do022190.1, Do022197.1, Do022210.1, Do022211.1, Do022251.1, Do022253.1, Do022263.1, Do022269.1, Do022280.1, Do022291.1, Do022298.1, Do022303.1, Do022307.1, Do022314.1, Do022321.1, Do022322.1, Do022327.1, Do022332.1, Do022337.1, Do022339.1, Do022341.1,
Do022358.1, Do022363.1, Do022379.1, Do022392.1, Do022406.1, Do022412.1, Do022416.1, Do022421.1, Do022423.1, Do022429.1, Do022436.1, Do022442.1, Do022443.1, Do022444.1, Do022454.1, Do022456.1, Do022460.1, Do022465.1, Do022468.1, Do022472.1, Do022495.1, Do022496.1, Do022498.1, Do022500.1, Do022501.1,
Do022502.1, Do022508.1, Do022509.1, Do022515.1, Do022516.1, Do022520.1, Do022527.1, Do022542.1, Do022557.1, Do022560.1, Do022562.1, Do022569.1, Do022572.1, Do022575.1, Do022579.1, Do022585.1, Do022590.1, Do022595.1, Do022597.1, Do022635.1, Do022637.1, Do022643.1, Do022646.1, Do022648.1, Do022653.1,
Do022658.1, Do022659.1, Do022661.1, Do022665.1, Do022667.1, Do022676.1, Do022677.1, Do022680.1, Do022691.1, Do022692.1, Do022697.1, Do022705.1, Do022715.1, Do022721.1, Do022723.1, Do022726.1, Do022729.1, Do022730.1, Do022731.1, Do022732.1, Do022736.1, Do022747.1, Do022761.1, Do022762.1, Do022764.1,
Do022765.1, Do022766.1, Do022767.1, Do022770.1, Do022771.1, Do022776.1, Do022781.1, Do022787.1, Do022788.1, Do022789.1, Do022817.1, Do022820.1, Do022824.1, Do022830.1, Do022834.1, Do022841.1, Do022843.1, Do022857.1, Do022858.1, Do022866.1, Do022886.1, Do022887.1, Do022892.1, Do022893.1, Do022895.1,
Do022899.1, Do022904.1, Do022905.1, Do022914.1, Do022917.1, Do022918.1, Do022921.1, Do022922.1, Do022929.1, Do022930.1, Do022931.1, Do022934.1, Do022940.1, Do022941.1, Do022953.1, Do022957.1, Do022963.1, Do022965.1, Do022968.1, Do022971.1, Do022972.1, Do022983.1, Do022985.1, Do022987.1, Do022990.1,
Do022998.1, Do023011.1, Do023012.1, Do023025.1, Do023029.1, Do023034.1, Do023041.1, Do023057.1, Do023059.1, Do023062.1, Do023068.1, Do023069.1, Do023081.1, Do023087.1, Do023096.1, Do023097.1, Do023109.1, Do023113.1, Do023118.1, Do023126.1, Do023128.1, Do023134.1, Do023138.1, Do023145.1, Do023150.1,
Do023151.1, Do023155.1, Do023157.1, Do023165.1, Do023168.1, Do023174.1, Do023177.1, Do023188.1, Do023196.1, Do023198.1, Do023202.1, Do023209.1, Do023210.1, Do023216.1, Do023220.1, Do023226.1, Do023227.1, Do023231.1, Do023238.1, Do023241.1, Do023250.1, Do023257.1, Do023265.1, Do023268.1, Do023271.1,
Do023273.1, Do023282.1, Do023295.1, Do023299.1, Do023311.1, Do023314.1, Do023319.1, Do023322.1, Do023327.1, Do023338.1, Do023340.1, Do023342.1, Do023345.1, Do023350.1, Do023356.1, Do023368.1, Do023383.1, Do023399.1, Do023407.1, Do023411.1, Do023421.1, Do023428.1, Do023433.1, Do023435.1, Do023444.1,
Do023447.1, Do023450.1, Do023459.1, Do023462.1, Do023464.1, Do023466.1, Do023469.1, Do023477.1, Do023479.1, Do023481.1, Do023484.1, Do023490.1, Do023500.1, Do023519.1, Do023543.1, Do023546.1, Do023551.1, Do023559.1, Do023560.1, Do023590.1, Do023601.1, Do023605.1, Do023607.1, Do023615.1, Do023621.1,
Do023633.1, Do023646.1, Do023654.1, Do023655.1, Do023658.1, Do023661.1, Do023669.1, Do023671.1, Do023677.1, Do023680.1, Do023695.1, Do023708.1, Do023715.1, Do023717.1, Do023727.1, Do023730.1, Do023737.1, Do023739.1, Do023752.1, Do023756.1, Do023759.1, Do023762.1, Do023765.1, Do023770.1, Do023772.1,
Do023793.1, Do023800.1, Do023802.1, Do023803.1, Do023815.1, Do023835.1, Do023838.1, Do023850.1, Do023853.1, Do023860.1, Do023861.1, Do023901.1, Do023904.1, Do023905.1, Do023907.1, Do023916.1, Do023920.1, Do023921.1, Do023926.1, Do023927.1, Do023929.1, Do023930.1, Do023932.1, Do023940.1, Do023949.1,
Do023959.1, Do023967.1, Do023969.1, Do023981.1, Do023995.1, Do024003.1, Do024008.1, Do024010.1, Do024041.1, Do024045.1, Do024046.1, Do024048.1, Do024073.1, Do024074.1, Do024075.1, Do024086.1, Do024088.1, Do024093.1, Do024096.1, Do024097.1, Do024109.1, Do024121.1, Do024122.1, Do024130.1, Do024134.1,
Do024141.1, Do024148.1, Do024166.1, Do024167.1, Do024171.1, Do024179.1, Do024182.1, Do024186.1, Do024190.1, Do024196.1, Do024197.1, Do024201.1, Do024203.1, Do024206.1, Do024216.1, Do024217.1, Do024223.1, Do024227.1, Do024237.1, Do024238.1, Do024241.1, Do024250.1, Do024256.1, Do024274.1, Do024286.1,
Do024299.1, Do024308.1, Do024313.1, Do024324.1, Do024333.1, Do024337.1, Do024343.1, Do024344.1, Do024350.1, Do024355.1, Do024357.1, Do024362.1, Do024367.1, Do024368.1, Do024386.1, Do024390.1, Do024391.1, Do024405.1, Do024406.1, Do024409.1, Do024416.1, Do024417.1, Do024419.1, Do024426.1, Do024433.1,
Do024434.1, Do024435.1, Do024436.1, Do024440.1, Do024444.1, Do024445.1, Do024450.1, Do024461.1, Do024469.1, Do024473.1, Do024482.1, Do024488.1, Do024503.1, Do024507.1, Do024518.1, Do024520.1, Do024530.1, Do024548.1, Do024558.1, Do024564.1, Do024568.1, Do024571.1, Do024577.1, Do024582.1, Do024585.1,
Do024596.1, Do024605.1, Do024613.1, Do024627.1, Do024636.1, Do024639.1, Do024642.1, Do024643.1, Do024655.1, Do024663.1, Do024665.1, Do024672.1, Do024680.1, Do024683.1, Do024688.1, Do024695.1, Do024713.1, Do024724.1, Do024729.1, Do024733.1, Do024746.1, Do024748.1, Do024750.1, Do024753.1, Do024754.1,
Do024767.1, Do024776.1, Do024778.1, Do024779.1, Do024780.1, Do024790.1, Do024797.1, Do024809.1, Do024815.1, Do024821.1, Do024823.1, Do024830.1, Do024831.1, Do024834.1, Do024838.1, Do024839.1, Do024851.1, Do024854.1, Do024858.1, Do024861.1, Do024874.1, Do024885.1, Do024891.1, Do024894.1, Do024901.1,
Do024909.1, Do024918.1, Do024923.1, Do024928.1, Do024935.1, Do024942.1, Do024946.1, Do024949.1, Do024957.1, Do024960.1, Do024968.1, Do024975.1, Do024980.1, Do024981.1, Do024983.1, Do024987.1, Do024991.1, Do024994.1, Do025006.1, Do025012.1, Do025017.1, Do025023.1, Do025029.1, Do025031.1, Do025034.1,
Do025035.1, Do025043.1, Do025060.1, Do025062.1, Do025064.1, Do025066.1, Do025070.1, Do025072.1, Do025078.1, Do025086.1, Do025089.1, Do025107.1, Do025116.1, Do025126.1, Do025130.1, Do025141.1, Do025142.1, Do025143.1, Do025150.1, Do025165.1, Do025174.1, Do025177.1, Do025186.1, Do025192.1, Do025200.1,
Do025215.1, Do025220.1, Do025222.1, Do025227.1, Do025232.1, Do025233.1, Do025237.1, Do025239.1, Do025240.1, Do025243.1, Do025251.1, Do025252.1, Do025253.1, Do025264.1, Do025268.1, Do025270.1, Do025274.1, Do025277.1, Do025282.1, Do025290.1, Do025292.1, Do025296.1, Do025299.1, Do025300.1, Do025301.1,
Do025303.1, Do025313.1, Do025324.1, Do025325.1, Do025326.1, Do025328.1, Do025330.1, Do025331.1, Do025349.1, Do025351.1, Do025356.1, Do025358.1, Do025378.1, Do025383.1, Do025387.1, Do025395.1, Do025414.1, Do025418.1, Do025440.1, Do025441.1, Do025447.1, Do025467.1, Do025471.1, Do025475.1, Do025479.1,
Do025488.1, Do025490.1, Do025502.1, Do025505.1, Do025506.1, Do025513.1, Do025522.1, Do025524.1, Do025528.1, Do025533.1, Do025538.1, Do025545.1, Do025546.1, Do025554.1, Do025560.1, Do025562.1, Do025579.1, Do025585.1, Do025587.1, Do025604.1, Do025606.1, Do025608.1, Do025610.1, Do025612.1, Do025615.1,
Do025618.1, Do025630.1, Do025633.1, Do025640.1, Do025644.1, Do025646.1, Do025650.1, Do025655.1, Do025656.1, Do025669.1, Do025682.1, Do025686.1, Do025687.1, Do025700.1, Do025701.1, Do025704.1, Do025711.1, Do025713.1, Do025715.1, Do025728.1, Do025738.1, Do025748.1, Do025751.1, Do025762.1, Do025768.1,
Do025774.1, Do025779.1, Do025782.1, Do025783.1, Do025788.1, Do025790.1, Do025791.1, Do025809.1, Do025826.1, Do025828.1, Do025829.1, Do025835.1, Do025837.1, Do025850.1, Do025853.1, Do025870.1, Do025871.1, Do025893.1, Do025909.1, Do025911.1, Do025913.1, Do025915.1, Do025944.1, Do025945.1, Do025962.1,
Do025976.1, Do025980.1, Do025982.1, Do025986.1, Do025987.1, Do025988.1, Do025994.1, Do026001.1, Do026002.1, Do026004.1, Do026029.1, Do026034.1, Do026035.1, Do026048.1, Do026050.1, Do026069.1, Do026070.1, Do026084.1, Do026097.1, Do026106.1, Do026113.1, Do026127.1, Do026129.1, Do026132.1, Do026135.1,
Do026141.1, Do026150.1, Do026160.1, Do026170.1, Do026181.1, Do026185.1, Do026187.1, Do026198.1, Do026206.1, Do026210.1, Do026220.1, Do026223.1, Do026231.1, Do026235.1, Do026243.1, Do026247.1, Do026250.1, Do026252.1, Do026258.1, Do026259.1, Do026263.1, Do026268.1, Do026291.1, Do026305.1, Do026306.1,
Do026314.1, Do026318.1, Do026328.1, Do026329.1, Do026336.1, Do026376.1, Do026390.1, Do026420.1, Do026422.1, Do026429.1, Do026433.1, Do026436.1, Do026443.1, Do026446.1, Do026447.1, Do026463.1, Do026475.1, Do026478.1, Do026493.1, Do026504.1, Do026508.1, Do026509.1, Do026512.1, Do026514.1, Do026522.1,
Do026529.1, Do026530.1, Do026534.1, Do026541.1, Do026555.1, Do026556.1, Do026559.1, Do026570.1, Do026571.1, Do026580.1, Do026593.1, Do026594.1, Do026595.1, Do026596.1, Do026599.1, Do026606.1, Do026610.1, Do026615.1, Do026631.1, Do026656.1, Do026657.1, Do026673.1, Do026677.1, Do026685.1, Do026687.1,
Do026694.1, Do026698.1, Do026706.1, Do026710.1, Do026711.1, Do026712.1, Do026734.1, Do026742.1, Do026752.1, Do026757.1, Do026768.1, Do026770.1, Do026773.1, Do026780.1, Do026782.1, Do026836.1, Do026841.1, Do026848.1, Do026854.1, Do026857.1, Do026859.1, Do026860.1, Do026866.1, Do026874.1, Do026875.1,
Do026876.1, Do026879.1, Do026881.1, Do026882.1, Do026890.1, Do026892.1, Do026893.1, Do026899.1, Do026912.1, Do026925.1, Do026935.1, Do026939.1, Do026941.1, Do026963.1, Do026979.1, Do026980.1, Do026995.1, Do027027.1, Do027033.1, Do027043.1, Do027057.1, Do027063.1, Do027071.1, Do027080.1, Do027089.1,
Do027090.1, Do027091.1, Do027092.1, Do027115.1, Do027135.1, Do027138.1, Do027139.1, Do027142.1, Do027157.1, Do027162.1, Do027163.1, Do027168.1, Do027172.1, Do027177.1, Do027200.1, Do027213.1, Do027221.1, Do027229.1, Do027248.1, Do027263.1, Do027266.1, Do027280.1, Do027283.1, Do027293.1, Do027294.1,
Do027306.1, Do027322.1, Do027325.1, Do027336.1, Do027364.1, Do027373.1, Do027377.1, Do027387.1, Do027396.1, Do027397.1, Do027400.1, Do027402.1, Do027405.1, Do027410.1, Do027417.1, Do027422.1, Do027431.1, Do027438.1, Do027445.1, Do027447.1, Do027449.1, Do027462.1, Do027464.1, Do027467.1, Do027469.1,
Do027478.1, Do027485.1, Do027506.1, Do027510.1, Do027517.1, Do027520.1, Do027523.1, Do027533.1, Do027534.1, Do027547.1, Do027548.1, Do027564.1, Do027571.1, Do027578.1, Do027579.1, Do027580.1, Do027591.1, Do027592.1, Do027618.1, Do027622.1, Do027655.1, Do027658.1, Do027663.1, Do027670.1, Do027684.1,
Do027687.1, Do027688.1, Do027692.1, Do027700.1, Do027726.1, Do027730.1, Do027731.1, Do027732.1, Do027742.1, Do027748.1, Do027749.1, Do027750.1, Do027754.1, Do027755.1, Do027761.1, Do027762.1, Do027768.1, Do027795.1, Do027801.1, Do027817.1, Do027832.1, Do027843.1, Do027844.1, Do027856.1, Do027865.1,
Do027880.1, Do027884.1, Do027896.1, Do027898.1, Do027907.1, Do027911.1, Do027918.1, Do027920.1, Do027931.1, Do027936.1, Do027938.1, Do027942.1, Do027945.1, Do027954.1, Do027966.1, Do027979.1, Do027989.1, Do027995.1, Do027999.1, Do028004.1, Do028008.1, Do028012.1, Do028016.1, Do028036.1, Do028038.1,
Do028044.1, Do028064.1, Do028080.1, Do028084.1, Do028086.1, Do028090.1, Do028097.1, Do028111.1, Do028118.1, Do028121.1, Do028124.1, Do028125.1, Do028129.1, Do028137.1, Do028141.1, Do028143.1, Do028152.1, Do028158.1, Do028166.1, Do028167.1, Do028173.1, Do028177.1, Do028179.1, Do028181.1, Do028182.1,
Do028205.1, Do028221.1, Do028222.1, Do028228.1, Do028231.1, Do028234.1, Do028238.1, Do028242.1, Do028256.1, Do028267.1, Do028277.1, Do028278.1, Do028281.1, Do028297.1, Do028299.1, Do028302.1, Do028309.1, Do028331.1, Do028334.1, Do028362.1, Do028364.1, Do028365.1, Do028366.1, Do028374.1, Do028379.1,
Do028381.1, Do028404.1, Do028407.1, Do028416.1, Do028417.1, Do028419.1, Do028426.1, Do028443.1, Do028452.1, Do028454.1, Do028455.1, Do028456.1, Do028459.1, Do028460.1, Do028488.1, Do028489.1, Do028491.1, Do028500.1, Do028520.1, Do028531.1, Do028539.1, Do028543.1, Do028546.1, Do028549.1, Do028554.1,
Do028562.1, Do028571.1, Do028572.1, Do028577.1, Do028580.1, Do028605.1, Do028609.1, Do028610.1, Do028613.1, Do028615.1, Do028621.1, Do028624.1, Do028625.1, Do028626.1, Do028629.1, Do028631.1, Do028640.1, Do028645.1, Do028653.1, Do028656.1, Do028659.1, Do028661.1, Do028684.1, Do028696.1, Do028700.1,
Do028704.1, Do028706.1, Do028712.1, Do028727.1, Do028730.1, Do028735.1, Do028739.1, Do028755.1, Do028756.1, Do028760.1, Do028764.1, Do028769.1, Do028777.1, Do028783.1, Do028800.1, Do028801.1, Do028802.1, Do028803.1, Do028809.1, Do028825.1, Do028826.1, Do028827.1, Do028829.1, Do028832.1, Do028834.1,
Do028840.1, Do028842.1, Do028851.1, Do028855.1, Do028864.1, Do028870.1, Do028875.1, Do028883.1, Do028885.1, Do028887.1, Do028895.1, Do028897.1, Do028903.1, Do028909.1, Do028911.1, Do028915.1, Do028922.1, Do028926.1, Do028942.1, Do028946.1, Do028950.1, Do028951.1, Do028952.1, Do028956.1, Do028958.1,
Do028965.1, Do028966.1, Do028969.1, Do028983.1, Do028984.1, Do028991.1, Do029003.1, Do029009.1, Do029011.1, Do029012.1, Do029024.1, Do029035.1, Do029043.1, Do029045.1, Do029051.1, Do029052.1, Do029057.1, Do029058.1, Do029063.1, Do029067.1, Do029071.1, Do029087.1, Do029088.1, Do029090.1, Do029102.1,
Do029105.1, Do029107.1, Do029109.1, Do029111.1, Do029113.1, Do029120.1, Do029123.1, Do029125.1, Do029128.1, Do029138.1, Do029143.1, Do029152.1, Do029154.1, Do029156.1, Do029158.1, Do029166.1, Do029175.1, Do029179.1, Do029189.1, Do029195.1, Do029200.1, Do029207.1, Do029219.1, Do029222.1, Do029225.1,
Do029230.1, Do029240.1, Do029243.1, Do029245.1, Do029259.1, Do029267.1, Do029268.1, Do029269.1, Do029273.1, Do029274.1, Do029277.1, Do029282.1, Do029291.1, Do029292.1, Do029301.1, Do029318.1, Do029319.1, Do029323.1, Do029345.1, Do029351.1, Do029359.1, Do029362.1, Do029363.1, Do029364.1, Do029369.1,
Do029375.1, Do029378.1, Do029385.1, Do029386.1, Do029390.1, Do029400.1, Do029403.1, Do029406.1, Do029408.1, Do029409.1, Do029419.1, Do029422.1, Do029435.1, Do029437.1, Do029439.1, Do029444.1, Do029449.1, Do029450.1, Do029466.1, Do029476.1, Do029477.1, Do029479.1, Do029481.1, Do029483.1, Do029485.1,
Do029498.1, Do029503.1, Do029524.1, Do029527.1, Do029535.1, Do029545.1, Do029561.1, Do029563.1, Do029575.1, Do029577.1, Do029578.1, Do029596.1, Do029604.1, Do029625.1, Do029626.1, Do029628.1, Do029633.1, Do029638.1, Do029645.1, Do029646.1, Do029649.1, Do029657.1, Do029664.1, Do029677.1, Do029679.1,
Do029681.1, Do029682.1, Do029694.1, Do029695.1, Do029707.1, Do029747.1, Do029752.1, Do029760.1, Do029778.1, Do029789.1, Do029790.1, Do029794.1, Do029803.1, Do029852.1, Do029855.1, Do029865.1, Do029868.1, Do029883.1, Do029892.1, Do029894.1, Do029899.1, Do029903.1, Do029923.1, Do029931.1, Do029933.1,
Do029937.1, Do029950.1, Do029951.1, Do029964.1, Do029974.1, Do029976.1, Do029982.1, Do029988.1, Do029989.1, Do029993.1, Do030030.1, Do030033.1, Do030050.1, Do030057.1, Do030065.1, Do030078.1, Do030080.1, Do030096.1, Do030097.1, Do030098.1, Do030114.1, Do030115.1, Do030124.1, Do030125.1, Do030126.1,
Do030152.1
